A KEGG organism pathway
Organism: Brevibacillus sp. 7WMA2 (Prokaryotes > Bacteria > Bacilli > Brevibacillus)
Projected from a reference pathway through KEGG orthologs, so not all of it need apply to this organism.

Reaction sequence 1
1) D-Glucose 1-phosphate => dTDP-glucose. dTTP + D-Glucose 1-phosphate <=> Diphosphate + dTDP-glucose (R02328, EC 2.7.7.24). Catalysed by glucose-1-phosphate thymidylyltransferase: GOP56_02745, GOP56_09975.
2) dTDP-glucose => dTDP-4-oxo-6-deoxy-D-glucose. dTDP-glucose <=> dTDP-4-oxo-6-deoxy-D-glucose + H2O (R06513, EC 4.2.1.46). Catalysed by dTDP-glucose 4,6-dehydratase: rfbB (GOP56_09965).
3) dTDP-4-oxo-6-deoxy-D-glucose <=> dTDP-4-dehydro-beta-L-rhamnose (R06514, EC 5.1.3.13). Catalysed by dTDP-4-dehydrorhamnose 3,5-epimerase: GOP56_09970.
4) dTDP-4-dehydro-beta-L-rhamnose => dTDP-L-rhamnose. dTDP-L-rhamnose + NADP+ <=> dTDP-4-dehydro-beta-L-rhamnose + NADPH + H+ (R02777, EC 1.1.1.133). Catalysed by dTDP-4-dehydrorhamnose reductase: rfbD (GOP56_09960).

Further reactions
1D-myo-Inositol 3-phosphate => myo-Inositol. 1D-myo-Inositol 3-phosphate + H2O <=> myo-Inositol + Orthophosphate (R01187, EC 3.1.3.25). Catalysed by myo-inositol-1(or 4)-monophosphatase: GOP56_12385, GOP56_12500.
D-Glucose => D-Glucose 6-phosphate. ATP + D-Glucose <=> ADP + D-Glucose 6-phosphate (R00299, EC 2.7.1.2). Catalysed by glucokinase: GOP56_18635.

Compounds on the reference map, across all species
D-Glucose; D-Glucose 6-phosphate; D-Glucose 1-phosphate; myo-Inositol; Streptomycin; dTDP-4-dehydro-beta-L-rhamnose; 2,4,6/3,5-Pentahydroxycyclohexanone; dTDP-glucose; Streptidine 6-phosphate; Streptomycin 6-phosphate; 1-Amino-1-deoxy-scyllo-inositol; Dihydrostreptomycin 6-phosphate; 1-Amino-1-deoxy-scyllo-inositol 4-phosphate; 1-Guanidino-1-deoxy-scyllo-inositol 4-phosphate; 1D-1-Guanidino-3-amino-1,3-dideoxy-scyllo-inositol; dTDP-L-rhamnose; dTDP-L-dihydrostreptose; 1D-myo-Inositol 3-phosphate; 1-Guanidino-1-deoxy-scyllo-inositol; 1D-1-Guanidino-1-deoxy-3-dehydro-scyllo-inositol; O-(1->4)-alpha-L-Dihydrostreptosyl-streptidine 6-phosphate; NDP-N-methyl-L-glucosamine; N1-Amidinostreptamine 6-phosphate; dTDP-4-oxo-6-deoxy-D-glucose

This pathway is Streptomycin biosynthesis - Brevibacillus sp. 7WMA2.
KEGG pathway brw00521
Class: Metabolism > Biosynthesis of other secondary metabolites

Streptomycin is an aminocyclitol-aminoglycoside antibiotic produced by Streptomyces griseus. Streptomycin consists of aminocyclitol (streptidine), 6-deoxyhexose (streptose), and N-methyl-L-glucosamine moieties, which are formed by independent biosynthetic pathways. All of the moieties are derived from D-glucose. The streptidine moiety is synthesized via myo-inositol, which is then oxidized at C-1 and transaminated to give scyllo-inosamine. After phosphorylation, the compound is transamidinated by arginine. The same procedure is repeated at the C-3 position. The streptose moiety is made from D-glucose via a dTDP-glucose pathway. The exact biosynthetic route for the N-methyl-L-glucosamine moiety is unknown, though the biosynthetic gene cluster have been proposed.

Modules complete in this genome
dTDP-L-Rha biosynthesis, Glc-1P => dTDP-L-Rha (M00793)

Drugs
Streptomycin (INN)

Related pathways
Polyketide sugar unit biosynthesis
